A KEGG organism pathway
Organism: Lutra lutra (Eurasian river otter) (Eukaryotes > Animals > Mammals > Carnivora)
Derived from the reference map by orthology, which does not show that the pathway is active here.

## Genes
- 125079585: elongation factor 1-alpha 1-like [K03231]
- 125080482: elongation factor 1-alpha 1-like [K03231]
- 125097640: elongation factor 1-alpha 1-like [K03231]
- 125098306: elongation factor 1-alpha 1-like [K03231]
- 125098462: elongation factor 1-alpha 1-like [K03231]
- EEF1A1 (125102157): elongation factor 1-alpha 1 [K03231]
- 125102655: elongation factor 1-alpha 1-like [K03231]
- 125102857: elongation factor 1-alpha 1-like [K03231]
- 125107473: elongation factor 1-alpha 1-like [K03231]
- EEF1A2 (125108415): elongation factor 1-alpha 2 [K03231]
- 125109243: elongation factor 1-alpha 1-like [K03231]
- SENP2 (125101754): sentrin-specific protease 2 isoform X1 [K03345; EC 3.4.22.68]
- NMD3 (125099825): 60S ribosomal export protein NMD3 [K07562]
- RAN (125082448): GTP-binding nuclear protein Ran [K07936]
- TPR (125086377): nucleoprotein TPR isoform X1 [K09291]
- UBE2I (125090221): ubiquitin-conjugating enzyme E2 I [K10577]
- SUMO2 (125087225): small ubiquitin-related modifier 2 isoform X1 [K12160]
- 125092017: small ubiquitin-related modifier 1-like [K12160]
- SUMO3 (125093332): small ubiquitin-related modifier 3 [K12160]
- 125093609: small ubiquitin-related modifier 2-like [K12160]
- SUMO1 (125095008): small ubiquitin-related modifier 1 [K12160]
- 125101057: LOW QUALITY PROTEIN: small ubiquitin-related modifier 1-like [K12160]
- 125103652: LOW QUALITY PROTEIN: small ubiquitin-related modifier 2-like [K12160]
- 125103758: small ubiquitin-related modifier 2-like [K12160]
- 125108400: E3 SUMO-protein ligase RanBP2 isoform X1 [K12172; EC 2.3.2.-]
- DDX39B (125102161): spliceosome RNA helicase DDX39B [K12812; EC 5.6.2.7]
- ACIN1 (125104869): apoptotic chromatin condensation inducer in the nucleus isoform X1 [K12875]
- RBM8A (125097116): RNA-binding protein 8A isoform X1 [K12876]
- MAGOH (125096965): protein mago nashi homolog [K12877]
- 125106858: protein mago nashi homolog [K12877]
- THOC1 (125082705): THO complex subunit 1 [K12878]
- THOC2 (125091418): THO complex subunit 2 isoform X1 [K12879]
- THOC3 (125100637): THO complex subunit 3 [K12880]
- ALYREF (125087916): THO complex subunit 4 [K12881]
- NCBP1 (125083551): nuclear cap-binding protein subunit 1 isoform X1 [K12882]
- NCBP2L (125091647): nuclear cap-binding protein subunit 2-like [K12883]
- NCBP2 (125102591): nuclear cap-binding protein subunit 2 isoform X1 [K12883]
- EIF4A3 (125087521): LOW QUALITY PROTEIN: eukaryotic initiation factor 4A-III-like [K13025; EC 5.6.2.7]
- PNN (125105023): pinin [K13114]
- SNUPN (125105136): snurportin-1 [K13151]
- SRRM1 (125097832): serine/arginine repetitive matrix protein 1 isoform X1 [K13171]
- 125098425: LOW QUALITY PROTEIN: serine/arginine repetitive matrix protein 1-like [K13171]
- THOC5 (125081961): LOW QUALITY PROTEIN: THO complex subunit 5 homolog [K13174]
- THOC6 (125090614): THO complex subunit 6 homolog isoform X1 [K13175]
- THOC7 (125078114): THO complex subunit 7 homolog [K13176]
- SEC13 (125108671): protein SEC13 homolog isoform X1 [K14004]
- NXF1 (125080103): nuclear RNA export factor 1 [K14284]
- 125091464: LOW QUALITY PROTEIN: nuclear RNA export factor 1-like [K14284]
- 125091713: nuclear RNA export factor 2-like [K14284]
- 125091714: nuclear RNA export factor 2-like [K14284]
- 125091715: nuclear RNA export factor 2-like [K14284]
- NXF3 (125092452): LOW QUALITY PROTEIN: nuclear RNA export factor 3-like [K14284]
- NXT2 (125092131): NTF2-related export protein 2 isoform X1 [K14285]
- NXT1 (125108611): NTF2-related export protein 1 [K14285]
- XPOT (125106629): exportin-T [K14288]
- XPO5 (125101934): exportin-5 isoform X1 [K14289]
- XPO1 (125108599): LOW QUALITY PROTEIN: exportin-1-like [K14290]
- PHAX (125100672): phosphorylated adapter RNA export protein [K14291]
- KPNB1 (125087501): importin subunit beta-1 [K14293]
- PYM1 (125106868): LOW QUALITY PROTEIN: partner of Y14 and mago-like [K14294]
- NUP50 (125106482): nuclear pore complex protein Nup50-like isoform X1 [K14295]
- NUP153 (125102436): nuclear pore complex protein Nup153-like isoform X1 [K14296]
- NUP98 (125078194): nuclear pore complex protein Nup98-Nup96 isoform X1 [K14297]
- 125105393: mRNA export factor-like [K14298]
- RAE1 (125109189): mRNA export factor isoform X1 [K14298]
- SEH1L (125082693): nucleoporin SEH1 isoform X1 [K14299]
- NUP133 (125084317): nuclear pore complex protein Nup133 [K14300]
- NUP107 (125107549): nuclear pore complex protein Nup107 isoform X1 [K14301]
- NUP37 (125106638): nucleoporin Nup37 isoform X1 [K14302]
- NUP160 (125078913): nuclear pore complex protein Nup160 [K14303]
- NUP85 (125087209): nuclear pore complex protein Nup85 isoform X1 [K14304]
- 125079189: nucleoporin Nup43-like [K14305]
- 125086384: nucleoporin Nup43-like [K14305]
- NUP43 (125102628): nucleoporin Nup43 [K14305]
- NUP62 (125089748): nuclear pore glycoprotein p62-like isoform X1 [K14306]
- NUP62CL (125092333): nuclear pore glycoprotein p62-like isoform X1 [K14306]
- NUP58 (125096198): nucleoporin p58/p45 isoform X1 [K14307]
- NUP54 (125093858): nucleoporin p54 isoform X1 [K14308]
- NUP93 (125089140): nuclear pore complex protein Nup93 isoform X1 [K14309]
- NUP205 (125080802): LOW QUALITY PROTEIN: nuclear pore complex protein Nup205-like [K14310]
- NUP188 (125083164): nucleoporin NUP188 [K14311]
- NUP155 (125100456): nuclear pore complex protein Nup155 [K14312]
- NUP35 (125095838): nucleoporin NUP35 isoform X1 [K14313]
- NUP210L (125085644): nuclear pore membrane glycoprotein 210-like isoform X1 [K14314]
- NUP210 (125108024): nuclear pore membrane glycoprotein 210 isoform X1 [K14314]
- NDC1 (125098280): nucleoporin NDC1 isoform X1 [K14315]
- POM121C (125090795): nuclear envelope pore membrane protein POM 121C-like isoform X1 [K14316]
- POM121L2 (125101979): POM121-like protein 2 isoform X1 [K14316]
- NUP214 (125082895): nuclear pore complex protein Nup214-like isoform X1 [K14317]
- NUP88 (125087378): nuclear pore complex protein Nup88 isoform X1 [K14318]
- RANGAP1 (125107085): ran GTPase-activating protein 1 isoform X1 [K14319]
- AAAS (125106439): aladin isoform X1 [K14320]
- NUP42 (125081095): nucleoporin NUP42-like isoform X1 [K14321]
- CASC3 (125087468): protein CASC3 [K14323]
- SAP18 (125096164): histone deacetylase complex subunit SAP18 isoform X1 [K14324]
- RNPS1 (125090392): LOW QUALITY PROTEIN: RNA-binding protein with serine-rich domain 1-like [K14325]
- UPF1 (125081913): regulator of nonsense transcripts 1 isoform X1 [K14326; EC 5.6.2.5, 5.6.2.3]
- UPF2 (125106598): regulator of nonsense transcripts 2 isoform X1 [K14327]
- UPF3B (125091360): regulator of nonsense transcripts 3B isoform X1 [K14328]
- UPF3A (125094879): regulator of nonsense transcripts 3A-like isoform X1 [K14328]
- KPNA6 (125098468): importin subunit alpha-7 isoform X1 [K15042]
- KPNA5 (125102840): importin subunit alpha-6 isoform X1 [K15042]
- 125080821: importin subunit alpha-1-like [K15043]
- 125081048: importin subunit alpha-1-like [K15043]
- 125082134: importin subunit alpha-1-like [K15043]
- 125085243: importin subunit alpha-1-like [K15043]
- KPNA2 (125087829): importin subunit alpha-1 [K15043]
- KPNA7 (125090428): importin subunit alpha-8-like [K15043]
- 125092206: LOW QUALITY PROTEIN: importin subunit alpha-8-like [K15043]
- 125092332: importin subunit alpha-1-like [K15043]
- 125092807: importin subunit alpha-1-like [K15043]
- 125092833: importin subunit alpha-1-like [K15043]
- 125093552: importin subunit alpha-1 [K15043]
- 125096277: importin subunit alpha-1-like [K15043]
- 125096433: importin subunit alpha-1-like [K15043]
- 125099026: importin subunit alpha-1-like [K15043]
- 125099738: importin subunit alpha-1-like [K15043]
- 125100974: importin subunit alpha-1-like [K15043]
- 125102918: importin subunit alpha-1-like [K15043]
- 125104181: importin subunit alpha-1-like [K15043]
- 125107960: importin subunit alpha-1-like [K15043]
- 125107961: importin subunit alpha-1-like [K15043]
- TNPO3 (125080589): transportin-3 isoform X1 [K15436]
- CSE1L (125109231): exportin-2 [K18423]
- XPO7 (125092840): exportin-7 isoform X1 [K18460]
- DDX19B (125089907): ATP-dependent RNA helicase DDX19B isoform X1 [K18655; EC 5.6.2.7]
- 125089909: ATP-dependent RNA helicase DDX19A [K18655; EC 5.6.2.7]
- GLE1 (125084103): mRNA export factor GLE1 [K18723]
- TNPO2 (125084099): transportin-2 isoform X1 [K18727]
- TNPO1 (125099756): transportin-1 isoform X1 [K18752]
- IPO8 (125106082): importin-8 isoform X1 [K18755]
- IPO4 (125104309): importin-4 [K20221]
- IPO5 (125094767): importin-5 [K20222]
- IPO7 (125078595): importin-7 [K20223]
- IPO9 (125085428): importin-9 [K20224]
- TMEM33 (125093673): transmembrane protein 33 isoform X1 [K20724]
- KPNA1 (125103538): importin subunit alpha-5 [K23940]
- RANBP17 (125099969): ran-binding protein 17 isoform X1 [K24115]
- AHCTF1 (125085512): protein ELYS [K25129]
- IPO11 (125100835): importin-11 [K25201]
- XPO4 (125096161): exportin-4 [K25203]
- XPO6 (125090176): exportin-6 [K25204]

This pathway is Nucleocytoplasmic transport - Lutra lutra (Eurasian river otter).
KEGG pathway llv03013
Class: Genetic Information Processing > Translation
